One subsystem of EMBL GEMs Brachyspira alvinipulli ATCC 51933, a genome-scale metabolic model of Brachyspira alvinipulli ATCC 51933: 15 reactions and 11 genes.
The model file names no subsystems; reactions are grouped by the subsystem or pathway that their identifiers have in BiGG, VMH, KEGG or MetaCyc, so a group may be only a fragment of its pathway.

1. Adenosylhomocysteinase, EC 3.3.1.1
   S-Adenosyl-L-homocysteine + H2O <=> Adenosine + L-Homocysteine  (cytosol)

2. Methionine synthase, EC 2.1.1.13
   5-Methyltetrahydrofolate + L-Homocysteine => H+ + L-Methionine + 5,6,7,8-Tetrahydrofolate  (cytosol)
   Genes: WP_028328403.1

3. Methionine adenosyltransferase, EC 2.5.1.6
   ATP + H2O + L-Methionine => S-Adenosyl-L-methionine + Phosphate + Diphosphate  (cytosol)
   Genes: WP_028328936.1

4. Methionine g lyase, EC 4.4.1.11
   H2O + L-Methionine => 2-Oxobutanoate + Ammonium + Methanethiol  (cytosol)
   Genes: WP_028329248.1

5. Methionine oxidation (spontaneous)
   Hydrogen peroxide + L-Methionine => H2O + L-Methionine Sulfoxide  (cytosol)
   Genes: none (spontaneous)

6. L-methionine-S-oxide reductase, EC 1.8.4.14
   L-Methionine Sulfoxide + Reduced thioredoxin => H2O + L-Methionine + Oxidized thioredoxin  (cytosol)
   Genes: WP_028329505.1 or (WP_028329505.1 and WP_028330060.1)

7. Methionine oxidation 2 (spontaneous)
   Hydrogen peroxide + L-Methionine => H2O + L-methionine-R-sulfoxide  (cytosol)
   Genes: none (spontaneous)

8. L-methionine-R-sulfoxide reductase, EC 1.8.4.14
   L-methionine-R-sulfoxide + Reduced thioredoxin => H2O + L-Methionine + Oxidized thioredoxin  (cytosol)
   Genes: WP_028328595.1 or (WP_028329506.1 and WP_028330060.1)

9. S-adenosylhomocysteine nucleosidase, EC 3.2.2.9
   S-Adenosyl-L-homocysteine + H2O => Adenine + S-Ribosyl-L-homocysteine  (cytosol)
   Genes: WP_028331132.1

10. Homoserine O trans acetylase, EC 2.3.1.31
   Acetyl-CoA + L-Homoserine <=> CoA + O Acetyl L homoserine  (cytosol)
   Genes: WP_028328720.1 or WP_051436766.1

11. O acetylhomoserine  thiol  lyase, EC 2.5.1.49
   Hydrogen sulfide + O Acetyl L homoserine => Acetate + H+ + L-Homocysteine  (cytosol)
   Genes: WP_028328720.1

12. Homoserine O-succinyltransferase, EC 2.3.1.46
   L-Homoserine + Succinyl-CoA => CoA + O-Succinyl-L-homoserine  (cytosol)

13. O-succinylhomoserine lyase (L-cysteine), EC 2.5.1.48
   L-Cysteine + O-Succinyl-L-homoserine => L-Cystathionine + H+ + Succinate  (cytosol)
   Genes: WP_028328720.1

14. Cystathionine b-lyase, EC 4.4.1.8
   L-Cystathionine + H2O => L-Homocysteine + Ammonium + Pyruvate  (cytosol)
   Genes: WP_028329589.1

15. O-succinylhomoserine lyase (H2S), EC 2.5.1.48
   Hydrogen sulfide + O-Succinyl-L-homoserine => H+ + L-Homocysteine + Succinate  (cytosol)
   Genes: WP_028328720.1

Genes: WP_028331132.1, WP_028328720.1, WP_028329589.1, WP_051436766.1, WP_028328936.1, WP_028329248.1, WP_028328403.1, WP_028329505.1, WP_028330060.1, WP_028328595.1, WP_028329506.1

Subsystem: Methionine Metabolism